Protein biosynthesis > organelle machinery > plastidial ribosome > large ribosomal subunit proteome > component psRPL17
Lactuca sativa, MapMan bin assignment (PLAZA 5.0)

Identifier: 17.7.2.1.15
Parent bin: Protein biosynthesis > organelle machinery > plastidial ribosome > large ribosomal subunit proteome

Genes assigned to this bin (1):
- Lsat_1_v5_gn_9_15461
